Terpenoid backbone biosynthesis in Flavobacterium sp. S1
Subsystem of Flavobacterium_sp_S1_bc01_testmultiplegenomes (TheMEMOLab/SalmonMicrobialGenomeAtlas_SMGA), a genome-scale metabolic model of Flavobacterium sp. S1. It holds 7 reactions and 2 genes.

reaction | equation | compartment | EC | gene rule | PMID
DXPS: 1-deoxy-D-xylulose 5-phosphate synthase | Glyceraldehyde 3-phosphate + H+ + Pyruvate → CO2 + 1-deoxy-D-xylulose 5-phosphate | cytosol | 2.2.1.7 | Flavobacterium_sp._S1_bc01__testmultiplegenomes.RAST.CDS.1848 | -
GGT: geranylgeranyltransferase | 2 2-trans,6-trans,10-trans-geranylgeranyl diphosphate(3-) ⇌ Prephytoene diphosphate + Diphosphate | cytosol | - | Flavobacterium_sp._S1_bc01__testmultiplegenomes.RAST.CDS.553 | -
PPHTDK: geranylgeranyltransferase | Prephytoene diphosphate ⇌ Phytoene + Diphosphate | cytosol | - | Flavobacterium_sp._S1_bc01__testmultiplegenomes.RAST.CDS.553 | -
PPHTDT: geranylgeranyltransferase | Prephytoene diphosphate ⇌ 15-cis-Phytoene + Diphosphate | cytosol | - | Flavobacterium_sp._S1_bc01__testmultiplegenomes.RAST.CDS.553 | -
IPDPUPT: di-trans,poly-cis-Decaprenyl-diphosphate:isopentenyl-diphosphate | 7 Isopentenyl diphosphate + trans,trans,cis-Geranylgeranyl diphosphate → 7 Diphosphate + Undecaprenyl diphosphate | cytosol | - | - | -
PREN: prenyl transferase | Farnesyl diphosphate + 4 Isopentenyl diphosphate → all-trans-Heptaprenyl diphosphate + 4 Diphosphate | cytosol | - | - | -
HETT: all-trans-Heptaprenyltransferase | all-trans-Heptaprenyl diphosphate + Isopentenyl diphosphate → all-trans-Octaprenyl diphosphate + Diphosphate | cytosol | - | - | -